Organism: Aquibium oceanicum. Proteins placed by automatic annotation (unreviewed entries).

Member: phenylacetate--CoA ligase (EC 6.2.1.30). Genes: BSQ44_17700 (A0A1L3SU87)
  2-phenylacetate + ATP + CoA = phenylacetyl-CoA + AMP + diphosphate [RHEA:20956]

Pathway: phenylacetate degradation (aromatic compound metabolism) in Aquibium oceanicum.
